Organism: Triticum turgidum
Source: MapMan bin assignment (PLAZA 5.0)

Genes assigned to this bin (2):
- TRITD3Bv1G130410
- TRITD3Av1G146480

MapMan bin: Protein modification > phosphorylation > protein kinase (SCY1)
Identifier: 18.4.15
Parent bin: Protein modification > phosphorylation
